Ethanolamine degradation in Paenacidovorax monticola

Class: Amine and polyamine degradation. Proteins placed by automatic annotation (unreviewed entries).

Member: ethanolamine ammonia-lyase (EC 4.3.1.7). Genes: eutC (H9L24_20290, A0A7H0HF43), eutB (H9L24_20295, A0A7H0HF44)
  ethanolamine = acetaldehyde + NH4(+) [RHEA:15313]
